Organism: Hordeum vulgare

Inferred computationally, by protein orthology, from the curated rice pathway; names of forms and residue numbers follow that pathway's proteins.

Steps in order:

Step 1: Cyanate lyase
HCO3- + cyanate + H+ → CO2 + carbamate
Takes place in: cytosol
Enzyme or catalyst: LOC123430673, cyanate hydratase activity (EC 4.2.1.104)
Where:
  HCO3- = hydrogencarbonate
Leads to: step 2

Step 2: carbonic anhydrase
CO2 + H2O → HCO3-
Takes place in: cytosol
Enzyme or catalyst: carbonate dehydratase, carbonate dehydratase activity (EC 4.2.1.1)
Where:
  carbonate dehydratase = any of LOC123399718, LOC123430256, Homologues of bifunctional monodehydroascorbate reductase and carbonic anhydrasenectarin-3 precursor (LOC_OS08G36630), LOC123452795, Homologues of carbonic anhydrase (LOC_OS01G45274), LOC123398873
  Homologues of bifunctional monodehydroascorbate reductase and carbonic anhydrasenectarin-3 precursor (LOC_OS08G36630) = any of LOC123410035, LOC123411503, LOC123410379
  Homologues of carbonic anhydrase (LOC_OS01G45274) = any of HORVU.MOREX.r3.7HG0744600, LOC123443950, LOC123411871, LOC123411872

Members (12): HORVU.MOREX.r3.7HG0744600, LOC123398873, LOC123399718, LOC123410035, LOC123410379, LOC123411503, LOC123411871, LOC123411872, LOC123430256, LOC123430673, LOC123443950, LOC123452795

Pathway: Cyanate degradation
Plant Reactome R-HVU-1119586; GO: cyanate catabolic process (GO:0009440)

Parent pathway: Inorganic nutrients metabolism